Acetyl-CoA biosynthesis in Actinomyces gaoshouyii

Class: Metabolic intermediate biosynthesis. Proteins placed by automatic annotation (unreviewed entries).

Sub-pathway: acetyl-CoA from acetate
Step 1 of 2: acetate kinase (EC 2.7.2.1). Genes: ackA (GCM10011612_07080, A0A8H9H940)
  acetate + ATP = acetyl phosphate + ADP [RHEA:11352]
Step 2 of 2: phosphate acetyltransferase (EC 2.3.1.8). Genes: pta (GCM10011612_07090, A0A8H9HD79)
  acetyl-CoA + phosphate = acetyl phosphate + CoA [RHEA:19521]
